Organism: Mus musculus (translated from human by orthology)
Evidence: text mining, prediction, high-throughput screens or automatic expansion of pathway diagrams; not curated as such by hand

Text-mined or predicted regulation:
1. E2f4 (Transcription factor E2F4) regulates transcription of [this gene product] [HTRIdb, PAZAR, DoRothEA confidence D; PMID 17531812]
2. Transcription factors without a cited paper, each regulates transcription of [this gene product]: Ets1 [PAZAR, DoRothEA confidence D]; Mbd2, Zfp110, Zfp369 [ReMap, DoRothEA confidence D]

Target: Znf382
Identifier: B2RXC5
Protein name: Zinc finger protein 382